Benzoate degradation - Micromonospora halotolerans
KEGG pathway mhaw00362
Organism: Micromonospora halotolerans (Prokaryotes > Bacteria > Actinomycetota > Micromonospora)
Projected from a reference pathway through KEGG orthologs, so not all of it need apply to this organism.
Class: Metabolism > Xenobiotics biodegradation and metabolism

Catechol ortho-cleavage, catechol => 3-oxoadipate (module M00568, partly present):
1. Catechol => cis,cis-Muconate. Reaction R00817. No gene is listed for this step.
2. cis,cis-Muconate <=> (S)-5-Oxo-2,5-dihydrofuran-2-acetate (R06989, EC 5.5.1.1). Catalysed by muconate cycloisomerase: RMN56_30350.
3. (S)-5-Oxo-2,5-dihydrofuran-2-acetate <=> 2-Oxo-2,3-dihydrofuran-5-acetate. Reaction R06990. No gene is listed for this step.
4. 2-Oxo-2,3-dihydrofuran-5-acetate => 3-Oxoadipate. 2-Oxo-2,3-dihydrofuran-5-acetate + H2O <=> 3-Oxoadipate (R02991, EC 3.1.1.24). Catalysed by 3-oxoadipate enol-lactonase: RMN56_14305.

Further reactions:
2-Hydroxy-2,4-pentadienoate => 4-Hydroxy-2-oxopentanoate. 2-Hydroxy-2,4-pentadienoate + H2O <=> 4-Hydroxy-2-oxopentanoate (R02601, EC 4.2.1.80). Catalysed by 2-keto-4-pentenoate hydratase: RMN56_17990.
4-Hydroxy-2-oxopentanoate => Acetaldehyde + Pyruvate. Acetaldehyde + Pyruvate <=> 4-Hydroxy-2-oxopentanoate (R00750, EC 4.1.3.39). Catalysed by 4-hydroxy 2-oxovalerate aldolase: dmpG (RMN56_18000).
Acetaldehyde <=> Acetyl-CoA. Acetaldehyde + CoA + NAD+ <=> Acetyl-CoA + NADH + H+ (R00228, EC 1.2.1.10). Catalysed by acetaldehyde dehydrogenase: RMN56_17995.
2-Hydroxymuconate semialdehyde => 2-Hydroxymuconate. 2-Hydroxymuconate semialdehyde + NAD+ + H2O <=> 2-Hydroxymuconate + NADH + H+ (R02762, EC 1.2.1.85). Catalysed by aminomuconate-semialdehyde/2-hydroxymuconate-6-semialdehyde dehydrogenase: RMN56_17985.
gamma-Oxalocrotonate => 2-Hydroxy-2,4-pentadienoate. gamma-Oxalocrotonate <=> 2-Hydroxy-2,4-pentadienoate + CO2 (R02602, EC 4.1.1.77). Catalysed by 2-oxo-3-hexenedioate decarboxylase: RMN56_18005.
3-Oxoadipyl-CoA => Succinyl-CoA + Acetyl-CoA. Succinyl-CoA + Acetyl-CoA <=> CoA + 3-Oxoadipyl-CoA (R00829, EC 2.3.1.16, 2.3.1.174). Catalysed by acetyl-CoA acyltransferase: RMN56_30760, RMN56_03245, RMN56_12385; 3-oxoadipyl-CoA thiolase: pcaF (RMN56_04215).
2-Carboxy-2,5-dihydro-5-oxofuran-2-acetate <=> 2-Oxo-2,3-dihydrofuran-5-acetate. 2-Carboxy-2,5-dihydro-5-oxofuran-2-acetate <=> 2-Oxo-2,3-dihydrofuran-5-acetate + CO2 (R03470, EC 4.1.1.44). Catalysed by 4-carboxymuconolactone decarboxylase: RMN56_31390, RMN56_18815.
Parapyruvate => Pyruvate. Parapyruvate <=> 2 Pyruvate (R00008, EC 4.1.3.17). Catalysed by 4-hydroxy-4-methyl-2-oxoglutarate aldolase: RMN56_28205.
3-Oxopimeloyl-CoA => Glutaryl-CoA. 3-Oxopimeloyl-CoA + CoA <=> Glutaryl-CoA + Acetyl-CoA (R05586, EC 2.3.1.16). Catalysed by acetyl-CoA acyltransferase: RMN56_30760, RMN56_03245, RMN56_12385.
Glutaryl-CoA => Crotonoyl-CoA. Glutaryl-CoA + Electron-transferring flavoprotein <=> Crotonoyl-CoA + Reduced electron-transferring flavoprotein + CO2 (R02488, EC 1.3.8.6). Catalysed by glutaryl-CoA dehydrogenase: RMN56_08975.
Crotonoyl-CoA => (S)-3-Hydroxybutanoyl-CoA. (S)-3-Hydroxybutanoyl-CoA <=> Crotonoyl-CoA + H2O (R03026, EC 4.2.1.17). Catalysed by enoyl-CoA hydratase: RMN56_05165.
(S)-3-Hydroxybutanoyl-CoA => Acetoacetyl-CoA. (S)-3-Hydroxybutanoyl-CoA + NADP+ <=> Acetoacetyl-CoA + NADPH + H+ (R01976, EC 1.1.1.157). Catalysed by 3-hydroxybutyryl-CoA dehydrogenase: RMN56_10530, RMN56_17245, RMN56_17305.
Acetoacetyl-CoA => Acetyl-CoA. 2 Acetyl-CoA <=> CoA + Acetoacetyl-CoA (R00238, EC 2.3.1.16, 2.3.1.9). Catalysed by acetyl-CoA C-acetyltransferase: RMN56_07100, RMN56_10655, RMN56_17365; acetyl-CoA acyltransferase: RMN56_30760, RMN56_03245, RMN56_12385.
4-Carboxy-4-hydroxy-2-oxoadipate <=> Oxaloacetate + Pyruvate (R00350, EC 4.1.3.17). Catalysed by 4-hydroxy-4-methyl-2-oxoglutarate aldolase: RMN56_28205.
